A KEGG organism pathway
Organism: Sorghum bicolor (sorghum) (Eukaryotes > Plants > Monocots > Grass family)
Derived from the reference map by orthology, which does not show that the pathway is active here.

## Reactions
- L-Selenocysteine => L-Alanine + Hydrogen selenide. L-Selenocysteine + Reduced acceptor <=> Hydrogen selenide + L-Alanine + Acceptor (R03599, EC 4.4.1.16). Catalysed by cysteine desulfurase / selenocysteine lyase: 110435565.
- Selenate => Adenylyl selenate. ATP + Selenate <=> Diphosphate + Adenylyl selenate (R04929, EC 2.7.7.4). Catalysed by 3'-phosphoadenosine 5'-phosphosulfate synthase: 8060484, 8080261.
- L-Selenocystathionine => Selenohomocysteine. L-Selenocystathionine + H2O <=> Selenohomocysteine + Ammonia + Pyruvate (R04941, EC 4.4.1.13). Catalysed by cysteine-S-conjugate beta-lyase: 8064048.
- Selenohomocysteine => L-Selenomethionine. Selenohomocysteine + 5-Methyltetrahydropteroyltri-L-glutamate <=> L-Selenomethionine + Tetrahydropteroyltri-L-glutamate (R09365, EC 2.1.1.14). Catalysed by 5-methyltetrahydropteroyltriglutamate--homocysteine methyltransferase: 110429673, 110431907.
- L-Selenomethionine => Methaneselenol. L-Selenomethionine + H2O <=> Methaneselenol + Ammonia + 2-Oxobutanoate (R04770, EC 4.4.1.11). Catalysed by methionine-gamma-lyase: 8065691.
- L-Selenomethionine <=> Se-Methylselenomethionine. S-Adenosyl-L-methionine + L-Selenomethionine <=> S-Adenosyl-L-homocysteine + Se-Methylselenomethionine (R04772, EC 2.1.1.12). Catalysed by methionine S-methyltransferase: 8066591.
- L-Selenomethionine => Selenomethionyl-tRNA(Met). ATP + L-Selenomethionine + tRNA(Met) <=> AMP + Diphosphate + Selenomethionyl-tRNA(Met) (R04773, EC 6.1.1.10). Catalysed by methionyl-tRNA synthetase: 8071735, 8081851, 8085304.
- Selenite => Hydrogen selenide. Hydrogen selenide + 3 NADP+ + 3 H2O <=> Selenite + 3 NADPH + 5 H+ (R03596, EC 1.8.1.9). Catalysed by thioredoxin reductase (NADPH): 110432868, 8059347, 8073833, 8078272.
- Methylselenic acid => Methaneselenol. 2 NADPH + 2 H+ + Methylselenic acid <=> 2 NADP+ + 2 H2O + Methaneselenol (R09372, EC 1.8.1.9). Catalysed by thioredoxin reductase (NADPH): 110432868, 8059347, 8073833, 8078272.

This pathway is Selenocompound metabolism - Sorghum bicolor (sorghum).
KEGG pathway sbi00450
Class: Metabolism > Metabolism of other amino acids
